One subsystem of EMBL GEMs Streptococcus criceti HS 6, a genome-scale metabolic model of Streptococcus criceti HS 6: 6 reactions and 7 genes.
The model file names no subsystems; reactions are grouped by the subsystem or pathway that their identifiers have in BiGG, VMH, KEGG or MetaCyc, so a group may be only a fragment of its pathway.

reaction | equation | compartment | EC | gene rule | PMID
Alanine racemase | L-Alanine <-> D-Alanine | cytosol | 5.1.1.1 | WP_004229568.1 | -
L-alanine transaminase | 2-Oxoglutarate + L-Alanine <-> L-Glutamate + Pyruvate | cytosol | 2.6.1.2 | WP_004225872.1 or WP_004228433.1 | -
Aspartate transaminase | 2-Oxoglutarate + L-Aspartate <-> L-Glutamate + Oxaloacetate | cytosol | 2.6.1.1 | WP_004225872.1 or WP_004228433.1 or WP_004229379.1 | -
L-asparaginase | L-Asparagine + H2O -> L-Aspartate + Ammonium | cytosol | 3.5.1.38 | WP_004227312.1 | -
Asparagine synthase (glutamine-hydrolysing) | L-Aspartate + ATP + L-Glutamine + H2O -> AMP + L-Asparagine + L-Glutamate + H+ + Diphosphate | cytosol | 6.3.5.4 | WP_004229000.1 | -
Asparagine synthetase | L-Aspartate + ATP + Ammonium -> AMP + L-Asparagine + H+ + Diphosphate | cytosol | 6.3.1.1 | WP_004228458.1 | -

Subsystem: Alanine and Aspartate Metabolism